L-ornithine biosynthesis II

Organism: Eucalyptus grandis
Source: EgrandisCyc enzyme list, placed on PMN pathways by enzyme name (computationally predicted pathway/genome database)

Reactions in order:
1. NAD(P)H + 2-oxoglutarate + ammonium + H+ <=> NAD(P)+ + H2O + L-glutamate (EC 1.4.1.3; GLUTAMATE-DEHYDROGENASE-NADP+-RXN)
   enzyme: glutamate dehydrogenase, encoded by Eucgr.A02935, Eucgr.A02097, Eucgr.J02887
2. L-glutamate + ATP => γ-L-glutamyl 5-phosphate + ADP (EC 2.7.2.11; GLUTKIN-RXN)
   enzyme: glutamate 5-kinase, encoded by Eucgr.G02990
3. γ-L-glutamyl 5-phosphate + NADPH + H+ => L-glutamate 5-semialdehyde + phosphate + NADP+ (EC 1.2.1.41; GLUTSEMIALDEHYDROG-RXN)
   enzyme: glutamate-5-semialdehyde dehydrogenase, encoded by Eucgr.G02990
4. L-glutamate + L-glutamate 5-semialdehyde => L-ornithine + 2-oxoglutarate (EC 2.6.1.13; ORNITHINE-GLU-AMINOTRANSFERASE-RXN)
   enzyme: ornithine aminotransferase, encoded by Eucgr.D00287

Genes (5): Eucgr.A02935, Eucgr.A02097, Eucgr.J02887, Eucgr.G02990, Eucgr.D00287

Identifier: ARGININE-SYN4-PWY
Pathway class: L-Ornithine Biosynthesis
Evidence in the reference record: computational

Summary (from the reference record of this pathway):
General Background L-ornithine is an amino acid, but it is not a component of proteins nor is it coded for by DNA. In mammals, it plays a role in the urea cycle for the disposal of ammonia where it is synthesized from L-arginine by arginase 1. It is also a precursor of L-arginine synthesis in the urea cycle and nitric oxide biosynthesis II (mammals). The initial steps of ornithine biosynthesis in lower organisms proceeds either via N acetylated intermediates or the use of a dedicated carrier protein to protect the intermediates. This is presumed to prevent the spontaneous cyclization of glutamate derivatives, which leads to proline biosynthesis [PMID 12633501]. Indeed in mammals, L-glutamate-5-semialdehyde can spontaneously cyclize to (S)-1-pyrroline-5-carboxylate, an intermediate in L-proline biosynthesis I. In lower organisms that lack the nitric oxide biosynthesis II (mammals) and urea cycle, ornithine participates in the de novo biosynthesis of L-arginine. About this Pathway This pathway describes the de novo biosynthesis of L-ornithine from 2-oxoglutarate which occurs in the mitochondria. L-glutamate is formed from 2-oxoglutarate within the mitochondrial matrix by the mitochondrial glutamate dehydrogenases [PMID 8207021]. L-glutamate is then converted to L-glutamate-5-semialdehyde by mitochondrial δ-1-pyrroline-5-carboxylate synthase [PMID 8761662]. The conversion of L-glutamate-5-semialdehyde to L-ornithine occurs within the mitochondrial lumen by ornithine aminotransferase [PMID 2507357]. At this point, L-ornithine can enter either nitric oxide biosynthesis II (mammals) or urea cycle to synthesize L-arginine.
